A KEGG organism pathway
Organism: Luteibacter pinisoli (Prokaryotes > Bacteria > other Gammaproteobacteria > Luteibacter)
The steps and any description are KEGG's general ones. This genome's genes are matched to them by orthology.

[Reactions]
* 2-Hydroxymuconate semialdehyde => 2-Hydroxymuconate. 2-Hydroxymuconate semialdehyde + NAD+ + H2O <=> 2-Hydroxymuconate + NADH + H+ (R02762, EC 1.2.1.85). Catalysed by aminomuconate-semialdehyde/2-hydroxymuconate-6-semialdehyde dehydrogenase: FIV34_14505.
* 2-Hydroxymuconate <=> gamma-Oxalocrotonate (R03966, EC 5.3.2.6). Catalysed by 4-oxalocrotonate tautomerase: FIV34_09330, FIV34_11130.
* 3-Oxoadipyl-CoA => Succinyl-CoA + Acetyl-CoA. Succinyl-CoA + Acetyl-CoA <=> CoA + 3-Oxoadipyl-CoA (R00829, EC 2.3.1.16). Catalysed by acetyl-CoA acyltransferase: FIV34_10415.
* Parapyruvate => Pyruvate. Parapyruvate <=> 2 Pyruvate (R00008, EC 4.1.3.17). Catalysed by 4-hydroxy-4-methyl-2-oxoglutarate aldolase: ligK (FIV34_03350).
* 3-Hydroxypimeloyl-CoA => 3-Oxopimeloyl-CoA. 3-Hydroxypimeloyl-CoA + NAD+ <=> 3-Oxopimeloyl-CoA + NADH + H+ (R05305, EC 1.1.1.35). Catalysed by 3-hydroxyacyl-CoA dehydrogenase / enoyl-CoA hydratase / 3-hydroxybutyryl-CoA epimerase: FIV34_08445; 3-hydroxyacyl-CoA dehydrogenase: FIV34_10410.
* 3-Oxopimeloyl-CoA => Glutaryl-CoA. 3-Oxopimeloyl-CoA + CoA <=> Glutaryl-CoA + Acetyl-CoA (R05586, EC 2.3.1.16). Catalysed by acetyl-CoA acyltransferase: FIV34_10415.
* Glutaryl-CoA => Crotonoyl-CoA. Glutaryl-CoA + Electron-transferring flavoprotein <=> Crotonoyl-CoA + Reduced electron-transferring flavoprotein + CO2 (R02488, EC 1.3.8.6). Catalysed by glutaryl-CoA dehydrogenase: FIV34_14945.
* Crotonoyl-CoA => (S)-3-Hydroxybutanoyl-CoA. (S)-3-Hydroxybutanoyl-CoA <=> Crotonoyl-CoA + H2O (R03026, EC 4.2.1.17). Catalysed by 3-hydroxyacyl-CoA dehydrogenase / enoyl-CoA hydratase / 3-hydroxybutyryl-CoA epimerase: FIV34_08445.
* Acetoacetyl-CoA => Acetyl-CoA. 2 Acetyl-CoA <=> CoA + Acetoacetyl-CoA (R00238, EC 2.3.1.16, 2.3.1.9). Catalysed by acetyl-CoA C-acetyltransferase: FIV34_14840, FIV34_19820; acetyl-CoA acyltransferase: FIV34_10415.
* 2-Pyrone-4,6-dicarboxylate => (1E)-4-Oxobut-1-ene-1,2,4-tricarboxylate. 2-Pyrone-4,6-dicarboxylate + H2O <=> (1E)-4-Oxobut-1-ene-1,2,4-tricarboxylate (R04277, EC 3.1.1.57). Catalysed by 2-pyrone-4,6-dicarboxylate lactonase: FIV34_03355.
* (1E)-4-Oxobut-1-ene-1,2,4-tricarboxylate => 4-Carboxy-4-hydroxy-2-oxoadipate. 4-Carboxy-4-hydroxy-2-oxoadipate <=> (1E)-4-Oxobut-1-ene-1,2,4-tricarboxylate + H2O (R04478, EC 4.2.1.83). Catalysed by 4-oxalomesaconate hydratase: FIV34_03345.
* 4-Carboxy-4-hydroxy-2-oxoadipate <=> Oxaloacetate + Pyruvate (R00350, EC 4.1.3.17). Catalysed by 4-hydroxy-4-methyl-2-oxoglutarate aldolase: ligK.
* (1E)-4-Oxobut-1-ene-1,2,4-tricarboxylate <=> (1E,3E)-4-Hydroxybuta-1,3-diene-1,2,4-tricarboxylate (R07839, EC 5.3.2.8). Catalysed by 4-oxalomesaconate tautomerase: FIV34_03340.

The pathway described above: Benzoate degradation - Luteibacter pinisoli
KEGG pathway lpy00362
Class: Metabolism > Xenobiotics biodegradation and metabolism
